Organism: Flavobacterium album. Proteins placed by automatic annotation (unreviewed entries).

Sub-pathway: UDP-alpha-D-glucuronate from UDP-alpha-D-glucose
Step 1 of 1: UDP-glucose 6-dehydrogenase (EC 1.1.1.22). Genes: HYN59_08260 (A0A2S1QXK4)
  UDP-alpha-D-glucose + 2 NAD(+) + H2O = UDP-alpha-D-glucuronate + 2 NADH + 3 H(+) [RHEA:23596]

Pathway: UDP-alpha-D-glucuronate biosynthesis (nucleotide-sugar biosynthesis) in Flavobacterium album.
